AGORA2 Ruminococcus bromii ERR2221220: Peptide metabolism
Organism: Ruminococcus bromii ERR2221220
18 reactions and 3 genes.

1. Hydrolysis of L-alanyl-L-aspartate, EC 3.4.11.23
   L-alanyl-L-aspartate + Water <=> L-alanine + L-aspartate  (cytosol)
   Genes: (ERR2221220.contigs.RAST.CDS.2129 or ERR2221220.contigs.RAST.CDS.1073) or ERR2221220.contigs.RAST.CDS.2089

2. Hydrolysis of L-alanyl-L-glutamine, EC 3.4.11.23
   L-alanyl-L-glutamine + Water <=> L-alanine + L-glutamine  (cytosol)
   Genes: (ERR2221220.contigs.RAST.CDS.2129 or ERR2221220.contigs.RAST.CDS.1073) or ERR2221220.contigs.RAST.CDS.2089

3. Hydrolysis of L-alanyl-L-glutamate, EC 3.4.11.23
   L-alanyl-L-glutamate + Water <=> L-alanine + L-glutamate  (cytosol)
   Genes: (ERR2221220.contigs.RAST.CDS.2129 or ERR2221220.contigs.RAST.CDS.1073) or ERR2221220.contigs.RAST.CDS.2089

4. Hydrolysis of L-alanylglycine, EC 3.4.11.23
   L-alanylglycine + Water <=> L-alanine + Glycine  (cytosol)
   Genes: (ERR2221220.contigs.RAST.CDS.2129 or ERR2221220.contigs.RAST.CDS.1073) or ERR2221220.contigs.RAST.CDS.2089

5. Hydrolysis of L-alanyl-L-histidine, EC 3.4.11.23
   L-alanyl-L-histidine + Water <=> L-alanine + L-histidine  (cytosol)
   Genes: (ERR2221220.contigs.RAST.CDS.1073 or ERR2221220.contigs.RAST.CDS.2129) or ERR2221220.contigs.RAST.CDS.2089

6. Hydrolysis of L-alanyl-L-leucine, EC 3.4.11.23
   L-alanyl-L-leucine + Water <=> L-alanine + L-leucine  (cytosol)
   Genes: (ERR2221220.contigs.RAST.CDS.2129 or ERR2221220.contigs.RAST.CDS.1073) or ERR2221220.contigs.RAST.CDS.2089

7. Hydrolysis of L-alanyl-L-threonine, EC 3.4.11.23
   L-alanyl-L-threonine + Water <=> L-alanine + L-threonine  (cytosol)
   Genes: (ERR2221220.contigs.RAST.CDS.2129 or ERR2221220.contigs.RAST.CDS.1073) or ERR2221220.contigs.RAST.CDS.2089

8. Hydrolysis of L-methionyl-L-alanine, EC 3.4.11.23
   Water + L-methionyl-L-alanine <=> L-alanine + L-methionine  (cytosol)
   Genes: (ERR2221220.contigs.RAST.CDS.1073 or ERR2221220.contigs.RAST.CDS.2129) or ERR2221220.contigs.RAST.CDS.2089

9. Hydrolysis of Glycyl-L-methionine, EC 3.4.11.23
   Glycyl-L-methionine + Water <=> Glycine + L-methionine  (cytosol)
   Genes: (ERR2221220.contigs.RAST.CDS.1073 or ERR2221220.contigs.RAST.CDS.2129) or ERR2221220.contigs.RAST.CDS.2089

10. Hydrolysis of Glycyl-L-asparagine, EC 3.4.11.23
   Glycyl-L-asparagine + Water <=> L-asparagine + Glycine  (cytosol)
   Genes: (ERR2221220.contigs.RAST.CDS.1073 or ERR2221220.contigs.RAST.CDS.2129) or ERR2221220.contigs.RAST.CDS.2089

11. Hydrolysis of Glycyl-L-aspartate, EC 3.4.11.23
   Glycyl-L-aspartate + Water <=> L-aspartate + Glycine  (cytosol)
   Genes: (ERR2221220.contigs.RAST.CDS.1073 or ERR2221220.contigs.RAST.CDS.2129) or ERR2221220.contigs.RAST.CDS.2089

12. Hydrolysis of Glycyl-L-glutamine, EC 3.4.11.23
   Glycyl-L-glutamine + Water <=> L-glutamine + Glycine  (cytosol)
   Genes: (ERR2221220.contigs.RAST.CDS.2129 or ERR2221220.contigs.RAST.CDS.1073) or ERR2221220.contigs.RAST.CDS.2089

13. Hydrolysis of Glycyl-L-glutamate, EC 3.4.11.23
   Glycyl-L-glutamate + Water <=> L-glutamate + Glycine  (cytosol)
   Genes: (ERR2221220.contigs.RAST.CDS.2129 or ERR2221220.contigs.RAST.CDS.1073) or ERR2221220.contigs.RAST.CDS.2089

14. Hydrolysis of Glycylleucine, EC 3.4.11.2
   Glycylleucine + Water <=> Glycine + L-leucine  (cytosol)
   Genes: (ERR2221220.contigs.RAST.CDS.1073 or ERR2221220.contigs.RAST.CDS.2129) or ERR2221220.contigs.RAST.CDS.2089

15. Hydrolysis of Glycylphenylalanine, EC 3.4.11.2
   Glycylphenylalanine + Water <=> Glycine + L-phenylalanine  (cytosol)
   Genes: (ERR2221220.contigs.RAST.CDS.2129 or ERR2221220.contigs.RAST.CDS.1073) or ERR2221220.contigs.RAST.CDS.2089

16. Hydrolysis of Prolylglycine, EC 3.4.13.18
   Glycylproline + Water <=> Glycine + L-proline  (cytosol)
   Genes: (ERR2221220.contigs.RAST.CDS.2129 or ERR2221220.contigs.RAST.CDS.1073) or ERR2221220.contigs.RAST.CDS.2089

17. Hydrolysis of Glycyl-L-tyrosine, EC 3.4.11.23
   Glycyl-L-tyrosine + Water <=> Glycine + L-tyrosine  (cytosol)
   Genes: (ERR2221220.contigs.RAST.CDS.1073 or ERR2221220.contigs.RAST.CDS.2129) or ERR2221220.contigs.RAST.CDS.2089

18. Gly-Cys aminopeptidase
   Gly-Cys + Water => L-cysteine + Glycine  (cytosol)
   Genes: (ERR2221220.contigs.RAST.CDS.2129 or ERR2221220.contigs.RAST.CDS.1073) or ERR2221220.contigs.RAST.CDS.2089